Protoporphyrin-IX biosynthesis in Aeromicrobium chenweiae

Class: Porphyrin-containing compound metabolism. Proteins placed by automatic annotation (unreviewed entries).

Sub-pathway: 5-aminolevulinate from L-glutamyl-tRNA(Glu)
Step 1 of 2: glutamyl-tRNA reductase (EC 1.2.1.70). Genes: hemA (C3E78_15770, A0A2S0WQH1)
  (S)-4-amino-5-oxopentanoate + tRNA(Glu) + NADP(+) = L-glutamyl-tRNA(Glu) + NADPH + H(+) [RHEA:12344]
Step 2 of 2: glutamate-1-semialdehyde 2,1-aminomutase (EC 5.4.3.8). Genes: hemL (C3E78_15745, A0A2S0WQB9)
  (S)-4-amino-5-oxopentanoate = 5-aminolevulinate [RHEA:14265]

Sub-pathway: coproporphyrinogen-III from 5-aminolevulinate
Step 1 of 4: porphobilinogen synthase (EC 4.2.1.24). Genes: C3E78_15755 (A0A2S0WQI8)
  2 5-aminolevulinate = porphobilinogen + 2 H2O + H(+) [RHEA:24064]
Step 4 of 4: uroporphyrinogen decarboxylase (EC 4.1.1.37). Genes: hemE (C3E78_10645, A0A2S0WMP3)
  uroporphyrinogen III + 4 H(+) = coproporphyrinogen III + 4 CO2 [RHEA:19865]
